Oxidative phosphorylation in Solilutibacter tolerans

Class: Energy metabolism. Proteins placed by automatic annotation (unreviewed entries).

Member: cytochrome-c oxidase (EC 7.1.1.9). Genes: SAMN05421546_0811 (A0A1N6QV09), SAMN05421546_0995 (A0A1N6RG09)
  4 Fe(II)-[cytochrome c] + O2 + 8 H(+)(in) = 4 Fe(III)-[cytochrome c] + 2 H2O + 4 H(+)(out) [RHEA:11436]
Other members. Genes: SAMN05421546_0998 (A0A1N6RGV5)
